Coenzyme metabolism > iron-sulfur cluster assembly machinery > mitochondrial ISC system > assembly phase > scaffold protein (ISU)
Physcomitrium patens, MapMan bin assignment (PLAZA 5.0)

Identifier: 7.11.2.1.2
Parent bin: Coenzyme metabolism > iron-sulfur cluster assembly machinery > mitochondrial ISC system > assembly phase

Genes assigned to this bin (3):
- LOC112288776 (uncharacterized LOC112288776)
- Pp3c17_2230
- LOC112293542 (uncharacterized LOC112293542)
